Cardiac conduction

Organism: Drosophila melanogaster
Source: Reactome R-DME-5576891; GO: cardiac conduction (GO:0061337)

Inferred computationally, by protein orthology, from the curated human pathway; names of forms and residue numbers follow that pathway's proteins.

References, PMID: 26140724, 21357845, 19808464

Part of: Muscle contraction
Sub-pathways:
- Phase 3 - rapid repolarisation (followed by: Phase 4 - resting membrane potential)
- Phase 4 - resting membrane potential (followed by: Phase 0 - rapid depolarisation)
- Phase 0 - rapid depolarisation (followed by: Phase 1 - inactivation of fast Na+ channels)
- Phase 1 - inactivation of fast Na+ channels (followed by: Phase 2 - plateau phase)
- Phase 2 - plateau phase (followed by: Phase 3 - rapid repolarisation)
- Ion homeostasis
- Physiological factors

Members (sub-pathways included) (62): A0A6H2EDG1, AhcyL1, AhcyL2, CG10175, CG10864, CG1688, CG31960, CG34396, CG42594, CG43155, CG4382, CG44422, CG4757, CG5890, CG6414, Ca-Ma2d, Ca-alpha1D, Ca-beta, CaMKII, Calx, Irk1, Irk2, Irk3, Itpr, Jhe, Jhedup, Nep3, Nepl16, Nepl3, Nepl5, Nepl6, Nepl7, Nepl8, Nepl9, Nos, Nrt, Ork1, PMCA, Pka-C1, SERCA, Sh, Shal, Stim, Sur, Task6, Task7, TpnC25D, TpnC4, TpnC41C, TpnC47D, TpnC73F, Trpgamma, azot, clt, frma, galene, sand, stj, stol, trp, trpl, wupA